Pathway: IgSF CAM signaling - Anoplophora glabripennis (Asian longhorned beetle)
KEGG pathway agb04517
Organism: Anoplophora glabripennis (Asian longhorned beetle) (Eukaryotes > Animals > Insects > Coleoptera)
The steps and any description are KEGG's general ones. This genome's genes are matched to them by orthology.

Interactions and regulation (reference wiring, genes placed by orthology)
  108906821 [NRCAM] binds 108906821 [NRCAM].
  108906821 [NRCAM] activates 108906272 [PLXNA] and 108914242 [ANK2]/108915261 [ANK2]/108916150 [ANK2].
  108914242 [ANK2]/108915261 [ANK2]/108916150 [ANK2] binds kst/beta-Spec/108917225 [SPTAN].
  108908870 [PTK2] activates Src64B.
  Src64B activates Rho1.
  108910807 [NTN1] binds 108910384 [UNC5].
  108910384 [UNC5] activates 108915940 [PTPN11].
  Src64B activates 108910384 [UNC5] by phosphorylation.
  108908870 [PTK2] activates 108910384 [UNC5] by phosphorylation.
  Pak3 activates 108916043 [CDC42] and Rac1 group (Rac1, Mtl, 108903310 [RAC1], 108903602 [RAC1]).
  sl/108906346 [PLCG1] activates D-myo-Inositol 1,4,5-trisphosphate.
  108917078 [AF6] activates Rap1.
  PDZ-GEF activates Rap1.
  sli binds 108905204 [ROBO2].
  108905204 [ROBO2] activates 108916968 [SRGAP] and Abl.
  108905204 [ROBO2] inhibits 108911248 [AKT].
  Abl inhibits 108910042 [CTNNB1] by phosphorylation.
  108916968 [SRGAP] inhibits 108916043 [CDC42] and Rho1.
  108911248 [AKT] inhibits sgg by phosphorylation.
  sgg inhibits 108910042 [CTNNB1] by phosphorylation.
  108907524 [AIP3] activates Rap1.
  108916968 [SRGAP] inhibits the complex of zip + sqh/Mlc-c.
  Pak3/Pak/mbt activates 108903448 [ACTB_G1] group (108903448 [ACTB_G1], 108908261 [ACTB_G1], 108909424 [ACTB_G1], 108915778 [ACTB_G1]).
  108916043 [CDC42] activates IRSp53.
  IRSp53 indirectly activates 108903448 [ACTB_G1] group.
  108912452 [PXN] inhibits Arf51F.
  Arf51F activates Rac1 group.
  Lar binds Lar.
  Lar activates Liprin-alpha and CASK.
  Liprin-alpha activates Grip.
  108908606 [LRRC4C]/111692918 [LRRC4C] binds Lar.
  sns binds sns and 108907675 [KIRREL].
  108907675 [KIRREL] activates 108906087 [TJP1], dock/111692381 [NCK2], the complex of 108904548 [PARD3] + par-6 + aPKC and CASK.
  108906087 [TJP1] indirectly activates 108907524 [AIP3].
  108907524 [AIP3] activates 108903448 [ACTB_G1] group.
  sns activates 108906087 [TJP1], dock/111692381 [NCK2] and the complex of 108904548 [PARD3] + par-6 + aPKC.
  108907675 [KIRREL] binds sns and 108907675 [KIRREL].
  Arpc5 group (Arpc5, Arpc4, Arpc1, Arp3, Arp2, Arpc2, 108917921 [ARPC3]) activates 108903448 [ACTB_G1] group.
  Rho1 group (Rho1, Rac1, Mtl, 108903310 [RAC1], 108903602 [RAC1]) indirectly activates 108908870 [PTK2], 108912452 [PXN] and 108914367 [MYLK].
  Rho1 group activates 108910222 [ACTN1_4].
  108910222 [ACTN1_4] binds 108903448 [ACTB_G1] group.
  Pkc53E indirectly activates p38b, bsk and rl.
  Dok indirectly activates 108914036 [RASA1].
  108917078 [AF6] activates 108910222 [ACTN1_4], 108911220 [SORBS1], 108904086 [VCL] and 108916043 [CDC42].
  108910222 [ACTN1_4] activates 108903448 [ACTB_G1] group.
  108911220 [SORBS1] activates 108903448 [ACTB_G1] group.
  108904086 [VCL] activates 108903448 [ACTB_G1] group.
  CASK indirectly activates 108903448 [ACTB_G1] group.
  vari indirectly activates 108903448 [ACTB_G1] group.
  sl/108906346 [PLCG1] indirectly activates Calcium cation.
  sl/108906346 [PLCG1] indirectly activates rl.
  drk indirectly activates Pi3K21B/Pi3K92E.
  Pi3K21B/Pi3K92E indirectly activates 108911248 [AKT].
  Vav indirectly activates sl/108906346 [PLCG1].
  Pi3K21B/Pi3K92E indirectly activates Pdk1.
  Pdk1 indirectly activates 108911248 [AKT].

Genes
  108906821: neuroglian isoform X1 [K06756]
  108914242: ankyrin-3 [K09255]
  108915261: ankyrin-3 isoform X1 [K09255]
  108916150: ankyrin-3 isoform X1 [K09255]
  108917225: spectrin alpha chain isoform X1 [K06114]
  beta-Spec (108912002): spectrin beta chain isoform X1 [K06115]
  kst (108912647): spectrin alpha chain, non-erythrocytic 1 isoform X1 [K06115]
  108903448: actin, cytoplasmic A3a [K05692]
  108908261: actin, muscle-like [K05692]
  108909424: actin-3-like [K05692]
  108915778: actin, muscle [K05692]
  108906272: plexin-A4 [K06820]
  108903833: tubulin alpha-1 chain [K07374]
  108904944: tubulin alpha-4 chain-like [K07374]
  108907665: tubulin alpha chain-like [K07374]
  108910248: tubulin alpha-3 chain [K07374]
  108904668: tubulin beta chain [K07375]
  108908671: tubulin beta-1 chain [K07375]
  108908672: tubulin beta chain [K07375]
  108914706: tubulin beta-2 chain-like [K07375]
  108917664: tubulin beta chain-like [K07375]
  108905147: tyrosine kinase receptor Cad96Ca-like [K04362; EC 2.7.10.1]
  tor (108908858): tyrosine-protein kinase receptor torso isoform X1 [K04362; EC 2.7.10.1]
  Cad96Ca (108912100): tyrosine kinase receptor Cad96Ca [K04362; EC 2.7.10.1]
  108903654: fasciclin-2 isoform X1 [K06491]
  108908328: amyloid-beta-like protein isoform X1 [K04520]
  108905729: neurexin-4 [K07380]
  shaker (108907962): potassium voltage-gated channel protein Shaker isoform X1 [K04874]
  108909438: dynein light chain 1, cytoplasmic isoform X1 [K10418]
  108910807: netrin-1 [K06843]
  108908870: focal adhesion kinase 1 isoform X1 [K05725; EC 2.7.10.2]
  Src64B (108909802): tyrosine-protein kinase Src64B [K05704; EC 2.7.10.2]
  Rho1 (108908151): ras-like GTP-binding protein Rho1 [K04513]
  Pak3 (108914462): serine/threonine-protein kinase PAK 1 [K04409; EC 2.7.11.1]
  108916043: cdc42 homolog [K04393]
  108903310: ras-like GTP-binding protein RhoL [K04392]
  108903602: ras-like GTP-binding protein RhoL [K04392]
  Rac1 (108909622): ras-related protein Rac1 [K04392]
  Mtl (108910013): ras-related C3 botulinum toxin substrate 1 [K04392]
  108906346: 1-phosphatidylinositol 4,5-bisphosphate phosphodiesterase gamma-1-like [K01116; EC 3.1.4.11]
  sl (108906363): 1-phosphatidylinositol 4,5-bisphosphate phosphodiesterase gamma-1 [K01116; EC 3.1.4.11]
  108910384: netrin receptor UNC5B-b [K07521]
  108915940: tyrosine-protein phosphatase corkscrew isoform X1 [K07293; EC 3.1.3.48]
  sli (108917850): protein slit [K06839]
  108905204: roundabout homolog 2-like [K06754]
  108916968: SLIT-ROBO Rho GTPase-activating protein 1-like isoform X1 [K07526]
  Abl (108909880): tyrosine-protein kinase Abl isoform X1 [K06619; EC 2.7.10.2]
  108911248: RAC serine/threonine-protein kinase [K04456; EC 2.7.11.1]
  sgg (108911124): glycogen synthase kinase-3 beta isoform X1 [K03083; EC 2.7.11.26]
  108910042: armadillo segment polarity protein isoform X1 [K02105]
  108912871: CDK5 and ABL1 enzyme substrate 2 isoform X1 [K28621]
  sns (108907989): nephrin [K24496]
  Pak (108907542): serine/threonine-protein kinase PAK 3 [K05733; EC 2.7.11.1]
  mbt (108903258): serine/threonine-protein kinase PAK mbt [K05736; EC 2.7.11.1]
  zip (108910073): myosin heavy chain, non-muscle [K10352]
  sqh (108906889): myosin regulatory light chain sqh [K12757]
  Mlc-c (108913021): myosin-2 essential light chain isoform X1 [K12751]
  IRSp53 (108915465): putative uncharacterized protein DDB_G0282133 [K05627]
  108912452: paxillin isoform X1 [K05760]
  Arf51F (108914710): ADP-ribosylation factor 6 [K07941]
  108907675: irregular chiasm C-roughest protein-like isoform X1 [K25874]
  108909143: short transient receptor potential channel 4-like [K04969]
  108906087: tight junction protein ZO-1 isoform X1 [K05701]
  108907524: membrane-associated guanylate kinase, WW and PDZ domain-containing protein 2 [K05631]
  dock (108914624): cytoplasmic protein NCK1 isoform X1 [K19862]
  111692381: spectrin alpha chain, non-erythrocytic 1-like [K19862]
  Arp2 (108905585): actin-related protein 2 [K17260]
  Arp3 (108913739): actin-related protein 3 [K18584]
  Arpc1 (108909996): actin-related protein 2/3 complex subunit 1A isoform X1 [K05757]
  Arpc2 (108904913): probable actin-related protein 2/3 complex subunit 2 [K05758]
  108917921: actin-related protein 2/3 complex subunit 3 [K05756]
  Arpc4 (108906679): actin-related protein 2/3 complex subunit 4 [K05755]
  Arpc5 (108909449): actin-related protein 2/3 complex subunit 5 [K05754]
  108904548: partitioning defective 3 homolog isoform X1 [K04237]
  par-6 (108904707): partitioning defective 6 homolog beta [K06093]
  aPKC (108904414): atypical protein kinase C [K06069; EC 2.7.11.13]
  CASK (108917899): peripheral plasma membrane protein CASK [K06103; EC 2.7.11.1]
  Pkc53E (108905182): protein kinase C, brain isozyme isoform X1 [K02677; EC 2.7.11.13]
  p38b (108912416): mitogen-activated protein kinase 14B [K04441; EC 2.7.11.24]
  bsk (108903975): stress-activated protein kinase JNK isoform X1 [K04440; EC 2.7.11.24]
  rl (108917688): mitogen-activated protein kinase 1 [K04371; EC 2.7.11.24]
  108914367: myosin light chain kinase, smooth muscle [K00907; EC 2.7.11.18]
  108910222: alpha-actinin, sarcomeric isoform X1 [K05699]
  Dok (108911321): docking protein 2 isoform X1 [K20234]
  108914036: ras GTPase-activating protein 1 [K04352]
  108914691: tyrosine-protein kinase CSK [K05728; EC 2.7.10.4]
  Pi3K92E (108908090): phosphatidylinositol 4,5-bisphosphate 3-kinase catalytic subunit delta isoform [K00922; EC 2.7.1.153]
  Pi3K21B (108916999): phosphatidylinositol 3-kinase regulatory subunit alpha isoform X1 [K02649]
  drk (108907261): protein enhancer of sevenless 2B [K04364]
  Pdk1 (108913723): 3-phosphoinositide-dependent protein kinase 1 isoform X1 [K06276; EC 2.7.11.1]
  108908321: integrin alpha-PS5-like [K06483]
  108911674: integrin beta-PS isoform X1 [K05719]
  108917078: afadin isoform X1 [K05702]
  PDZ-GEF (108908271): rap guanine nucleotide exchange factor 2 isoform X4 [K08018]
  Rap1 (108907483): ras-like protein 3 [K04353]
  108904661: uncharacterized protein LOC108904661 [K06095]
  Lar (108915846): LOW QUALITY PROTEIN: tyrosine-protein phosphatase Lar [K05695; EC 3.1.3.48]
  108908606: uncharacterized protein LOC108908606 [K07523]
  111692918: uncharacterized protein LOC111692918 [K07523]
  108913060: X-linked interleukin-1 receptor accessory protein-like 2 [K05170]
  108917601: neuroligin-4, Y-linked-like [K07378]
  Liprin-alpha (108909573): liprin-alpha-1 [K26226]
  Grip (108917147): glutamate receptor-interacting protein 2 isoform X2 [K20251]
  108904742: metastasis suppressor protein 1 isoform X1 [K20128]
  108911220: uncharacterized protein LOC108911220 [K06086]
  108904086: vinculin isoform X1 [K05700]
  vari (108909465): MAGUK p55 subfamily member 6 [K28619]
  Vav (108913611): protein vav [K05730]
  108904828: arrestin homolog [K13805]
  Arr2 (111691380): arrestin homolog [K13805]
  Dsor1 (108914693): dual specificity mitogen-activated protein kinase kinase dSOR1 [K04368; EC 2.7.12.2]
  108911878: TNF receptor-associated factor 6 [K03175; EC 2.3.2.27]
